EMBL GEMs Actinoplanes philippinensis DSM 43019: genome-scale metabolic model of Actinoplanes philippinensis DSM 43019
Built automatically with CarveMe from the RefSeq genome (Machado et al. 2018, PMID 30192979).

The model has 1897 reactions, 1313 metabolites and 1139 genes. Metabolites by compartment: cytosol 893, periplasm 210, extracellular space 210.
The model file names no subsystems; reactions are grouped by the subsystem or pathway that their identifiers have in BiGG, VMH, KEGG or MetaCyc, so a group may be only a fragment of its pathway.

Subsystems (reactions, genes):
- Exchange and demand reactions: 210, 0
- Transport, Inner Membrane: 149, 111
- Cofactor and Prosthetic Group Biosynthesis: 125, 141
- Nucleotide Salvage Pathway: 112, 82
- Cell Envelope Biosynthesis: 111, 58
- Alternate Carbon Metabolism: 107, 121
- Glycerophospholipid metabolism: 96, 25
- Transport: 92, 109
- Transport, Outer Membrane Porin: 87, 2
- Membrane Lipid Metabolism: 51, 25
- Transport, extracellular: 37, 27
- Arginine and proline metabolism: 36, 36
- Inorganic Ion Transport and Metabolism: 36, 24
- Murein Recycling: 29, 20
- Aromatic Compounds Degradation, Toluene Pathway: 24, 7
- Glycolysis / Gluconeogenesis: 23, 40
- Reactions with no subsystem: 23, 16
- Purine and Pyrimidine Biosynthesis: 22, 23
- Methionine Metabolism: 22, 19
- Tyrosine, Tryptophan, and Phenylalanine Metabolism: 20, 24
- Oxidative Phosphorylation: 20, 33
- Valine, leucine, and isoleucine metabolism: 19, 19
- Carbohydrates and related molecules: 17, 14
- Histidine metabolism: 17, 21
- Transport, Outer Membrane: 16, 2
- Folate Metabolism: 16, 13
- Threonine and Lysine Metabolism: 14, 26
- Pyruvate metabolism: 12, 16
- Aromatic Compounds Degradation, B Ketoadipate pathway: 11, 14
- Amino acids and related molecules: 11, 8
- Cysteine Metabolism: 11, 21
- Murein Biosynthesis: 11, 9
- Vitamins and Cofactor Biosynthesis: 10, 11
- Membrane Metabolism: 10, 1
- Pentose phosphate pathway: 10, 14
- Citric Acid Cycle: 9, 12
- Nitrogen metabolism: 9, 8
- Glycine and Serine Metabolism: 9, 15
- Mannan Metabolism: 9, 3
- Phosphate and sulfur: 8, 2
- Anaplerotic Reactions: 8, 10
- Redox Metabolism: 7, 11
- PHAs Metabolism: 6, 1
- Alanine and Aspartate Metabolism: 6, 8
- Methylglyoxal Metabolism: 6, 11
- Lysine metabolism: 6, 6
- Fatty Acid Metabolism: 6, 3
- Fatty acid activation: 6, 7
- Xylan Metabolism: 6, 5
- Lipids: 5, 5
- Sulfur metabolism: 5, 4
- Aromatic Compound degradation: 5, 5
- Valine, leucine and isoleucine degradation: 5, 3
- Central Metabolism: 5, 11
- Glucan Metabolism: 5, 4
- Butanoate metabolism: 4, 5
- TCA cycle: 4, 5
- Amino Acid Metabolism: 4, 7
- 4 hydroxyphenylacetate catabolism: 4, 2
- Polyprenyl Metabolism: 4, 1
- Fructose and mannose metabolism: 4, 3
- Galactose metabolism: 4, 3
- Glutamate metabolism: 4, 5
- 1 2 Propanediol Catabolism: 3, 2
- Glycolysis: 3, 2
- Tyrosine metabolism: 3, 3
- Fatty Acid Degradation: 3, 9
- Propanoate metabolism: 3, 6
- Lysine biosynthesis: 3, 2
- Nucleotide Metabolism: 3, 4
- Other Amino Acid Metabolism: 3, 5
- Glycine, serine and threonine metabolism: 3, 5
- Starch and sucrose metabolism: 3, 5
- Membrane bioenergetics: 3, 3
- Pyrimidine metabolism: 3, 2
- Glycine, serine, alanine, and threonine metabolism: 3, 6
- Nucleotides: 2, 3
- Purine synthesis: 2, 1
- Glycerolipid metabolism: 2, 4
- Cellulose Metabolism: 2, 2
- cyanophycin metabolism: 2, 2
- Folate biosynthesis: 2, 1
- Riboflavin metabolism: 2, 5
- Energy Metabolism: 2, 1
- Glyoxylate and dicarboxylate metabolism: 2, 7
- Glyoxylate Metabolism: 2, 2
- Glutathione metabolism: 2, 2
- Channel-type facilitator: 2, 6
- Laminarine Metabolism: 2, 3
- Sugar Metabolism: 2, 2
- NAD Metabolism: 2, 2
- Biomass and maintenance functions: 2, 3
- Gluconeogenesis: 2, 3
- Respiration: 2, 2
- Glycogen and sucrose metabolism: 2, 1
- Benzoate degradation: 1, 2
- Urea cycle and metabolism of amino groups: 1, 1
- Pentose and glucuronate interconversions: 1, 1
- Aminosugars metabolism: 1, 1
- Pyruvate Met: 1, 0
- Transport of unknown mechanism: 1, 0
- Thiamine metabolism: 1, 1
- Coenzymes and prosthetic groups: 1, 1
- IMP Biosynthesis: 1, 3
- Ubiquinone Biosynthesis: 1, 1
- Starch metabolism: 1, 1
- beta-Alanine metabolism: 1, 0
- Alternate Carbon and Nitrogen source, Amines and Polyamines Metabolism: 1, 2
- Methanogenesis: 1, 3
- UTP/CTP de novo Synthesis: 1, 1
- Methane metabolism: 1, 2
- Wood Ljungadhl Pathway: 1, 1
- Photosynthesis: 1, 0
- Respiratory chain: 1, 2
- One carbon pool by folate: 1, 2
- Putative Transporters: 1, 1
- Glycogen Metabolism: 1, 1
- Calvin cycle/Pentose phosphate pathway: 1, 1
- Inositol phosphate metabolism: 1, 3
- Inositol Metabolism: 1, 1
- Nicotinate and nicotinamide metabolism: 1, 1
- Purine metabolism: 1, 2
- Other: 1, 0
- CoA Biosynthesis: 1, 1
- Vitamin B6 metabolism: 1, 2
- Pyridoxine Metabolism: 1, 1
- ATP-driven transport: 1, 3
- Secondary transporters: 1, 0
- Cofactor Metabolism: 1, 1
- Oxidoreduction of electron transfer metabolites: 1, 1
- Lipopolysaccharide biosynthesis: 1, 1
- Cofactor and Prosthetic Group Metabolism: 1, 3
- Tryptophan metabolism: 1, 3
- Aminosugar metabolism: 1, 1
- Transport, ABC system: 1, 5

Biomass reaction Biomass reaction: 0.000215957 10-Formyltetrahydrofolate + 0.497466 L-Alanine + 0.000215957 S-Adenosyl-L-methionine + 0.286451 L-Arginine + 0.233442 L-Asparagine + 0.233442 L-Aspartate + 52.4155 ATP + 0.00504062 Calcium + 0.00504062 Chloride + 0.000557809 Coenzyme A + 9.68419e-05 Co2+ + 0.129292 CTP + 0.000686609 Cu2+ + 0.0886878 L-Cysteine + 0.0253397 DATP + 0.0261638 DCTP + 0.0261638 DGTP + 0.0253397 DTTP + 0.000215957 Flavin adenine dinucleotide oxidized + 0.00650293 Fe2+ + 0.00756142 Fe3+ + 0.254849 L-Glutamine + 0.254849 L-Glutamate + 0.59329 Glycine + 0.208303 GTP + 47.0666 H2O + 0.0917461 L-Histidine + 0.281354 L-Isoleucine + 0.189029 Potassium + 0.436303 L-Leucine + 0.332324 L-Lysine + 0.148832 L-Methionine + 0.00840103 Magnesium + 0.000215957 5,10-Methylenetetrahydrofolate + 0.000669178 Mn2+ + 9.68419e-05 Menaquinol 8 + 0.00177318 Nicotinamide adenine dinucleotide + 0.000432883 Nicotinamide adenine dinucleotide phosphate + 0.179414 L-Phenylalanine + 0.214074 L-Proline + 0.000215957 Pyridoxal 5'-phosphate + 0.000215957 Riboflavin + 0.208977 L-Serine + 0.004201 Sulfate + 0.000215957 5,6,7,8-Tetrahydrofolate + 0.000215957 Thiamine diphosphate + 0.245675 L-Threonine + 0.0550478 L-Tryptophan + 0.133541 L-Tyrosine + 0.0968419 Undecaprenyl-diphospho-N-acetylmuramoyl-(N-acetylglucosamine)-L-ala-D-glu-meso-2,6-diaminopimeloyl-D-ala-D-ala + 0.139553 UTP + 0.409798 L-Valine + 0.000330231 Zinc => 52.2462 ADP + 52.2462 H+ + 52.242 Phosphate + 0.749462 Diphosphate